Heme O biosynthesis in Mastigocoleus testarum BC008

Class: Porphyrin-containing compound metabolism. Proteins placed by automatic annotation (unreviewed entries).

Sub-pathway: heme O from protoheme
Step 1 of 1: heme o synthase (EC 2.5.1.141). Genes: ctaB (BC008_22620, A0A0V7ZMI3)
  heme b + (2E,6E)-farnesyl diphosphate + H2O = Fe(II)-heme o + diphosphate [RHEA:28070]
